One subsystem of EMBL GEMs Desulfitobacterium metallireducens DSM 15288 853 15A, a genome-scale metabolic model of Desulfitobacterium metallireducens DSM 15288 853 15A: 100 reactions and 85 genes.
The model file names no subsystems; reactions are grouped by the subsystem or pathway that their identifiers have in BiGG, VMH, KEGG or MetaCyc, so a group may be only a fragment of its pathway.

1. 4-amino-4-deoxychorismate synthase, EC 2.6.1.85
   Chorismate + L-Glutamine -> 4-amino-4-deoxychorismate + L-Glutamate  (cytosol)
   Genes: WP_006715791.1 and WP_006715792.1

2. 4-aminobenzoate synthase, EC 4.1.3.38
   4-amino-4-deoxychorismate -> 4-Aminobenzoate + H+ + Pyruvate  (cytosol)
   Genes: WP_006716019.1

3. Dihydropteroate synthase, EC 2.5.1.15
   4-Aminobenzoate + 6-hydroxymethyl-dihydropterin pyrophosphate -> Dihydropteroate + Diphosphate  (cytosol)
   Genes: WP_006717561.1

4. Dihydrofolate synthase, EC 6.3.2.17
   ATP + Dihydropteroate + L-Glutamate -> ADP + 7,8-Dihydrofolate + H+ + Phosphate  (cytosol)
   Genes: WP_025248811.1

5. Dihydrofolate reductase, EC 1.5.1.3
   7,8-Dihydrofolate + H+ + NADPH <-> NADP+ + 5,6,7,8-Tetrahydrofolate  (cytosol)
   Genes: WP_006719075.1

6. 1-deoxy-D-xylulose 5-phosphate synthase, EC 2.2.1.7
   Glyceraldehyde 3-phosphate + H+ + Pyruvate -> CO2 + 1-deoxy-D-xylulose 5-phosphate  (cytosol)
   Genes: WP_006716098.1

7. 1-deoxy-D-xylulose reductoisomerase, EC 1.1.1.267
   1-deoxy-D-xylulose 5-phosphate + H+ + NADPH -> 2-C-methyl-D-erythritol 4-phosphate + NADP+  (cytosol)
   Genes: WP_025248774.1

8. 2-C-methyl-D-erythritol 4-phosphate cytidylyltransferase, EC 2.7.7.60
   2-C-methyl-D-erythritol 4-phosphate + CTP + H+ -> 4-(cytidine 5'-diphospho)-2-C-methyl-D-erythritol + Diphosphate  (cytosol)
   Genes: WP_006716312.1

9. 4-(cytidine 5'-diphospho)-2-C-methyl-D-erythritol kinase, EC 2.7.1.148
   4-(cytidine 5'-diphospho)-2-C-methyl-D-erythritol + ATP -> 2-phospho-4-(cytidine 5'-diphospho)-2-C-methyl-D-erythritol + ADP + H+  (cytosol)
   Genes: WP_006717617.1

10. 2-C-methyl-D-erythritol 2,4-cyclodiphosphate synthase, EC 4.6.1.12
   2-phospho-4-(cytidine 5'-diphospho)-2-C-methyl-D-erythritol -> 2-C-methyl-D-erythritol 2,4-cyclodiphosphate + CMP  (cytosol)
   Genes: WP_025248597.1

11. Thiazole phosphate synthesis
   ATP + L-Cysteine + 1-deoxy-D-xylulose 5-phosphate + L-Tyrosine -> 4-Methyl-5-(2-phosphoethyl)-thiazole + L-Alanine + AMP + CO2 + H+ + H2O + Diphosphate + 4-Hydroxy-benzyl alcohol  (cytosol)
   Genes: WP_006716451.1

12. Thiamine-phosphate diphosphorylase, EC 2.5.1.3
   2-Methyl-4-amino-5-hydroxymethylpyrimidine diphosphate + 4-Methyl-5-(2-phosphoethyl)-thiazole + H+ -> Diphosphate + Thiamin monophosphate  (cytosol)
   Genes: WP_006719046.1

13. Thiamine-phosphate kinase, EC 2.7.4.16
   ATP + Thiamin monophosphate -> ADP + Thiamine diphosphate  (cytosol)

14. Acidphosphatase, EC 3.1.3.2
   2 H2O + Thiamine diphosphate -> H+ + 2 Phosphate + Thiamin  (cytosol)

15. Thiamine kinase, EC 2.7.1.89
   ATP + Thiamin -> ADP + H+ + Thiamin monophosphate  (cytosol)
   Genes: WP_006715589.1

16. Glutamyl-tRNA synthetase, EC 6.1.1.24
   ATP + L-Glutamate + TRNA (Glu) -> AMP + L-Glutamyl-tRNA(Glu) + Diphosphate  (cytosol)
   Genes: WP_006716314.1

17. Glutamyl-tRNA reductase, EC 1.2.1.70
   L-Glutamyl-tRNA(Glu) + H+ + NADPH -> L-Glutamate 1-semialdehyde + NADP+ + TRNA (Glu)  (cytosol)
   Genes: WP_006718329.1

18. Glutamate-1-semialdehyde aminotransferase, EC 5.4.3.8
   L-Glutamate 1-semialdehyde <-> 5-Amino-4-oxopentanoate  (cytosol)
   Genes: WP_006718315.1

19. Porphobilinogen synthase, EC 4.2.1.24
   2 5-Amino-4-oxopentanoate -> H+ + 2 H2O + Porphobilinogen  (cytosol)
   Genes: WP_006718322.1

20. Hydroxymethylbilane synthase, EC 4.3.1.8
   H2O + 4 Porphobilinogen -> Hydroxymethylbilane + 4 Ammonium  (cytosol)
   Genes: WP_006718327.1

21. Uroporphyrinogen-III synthase, EC 4.2.1.75
   Hydroxymethylbilane -> H2O + Uroporphyrinogen III  (cytosol)
   Genes: WP_006718325.1

22. Uroporphyrinogen methyltransferase, EC 2.1.1.107
   2 S-Adenosyl-L-methionine + Uroporphyrinogen III -> 2 S-Adenosyl-L-homocysteine + Dihydrosirohydrochlorin + H+  (cytosol)
   Genes: WP_006718325.1 or WP_006718331.1

23. Sirohydrochlorin dehydrogenase (NAD), EC 1.3.1.76
   Dihydrosirohydrochlorin + NAD+ -> H+ + NADH + Sirohydrochlorin  (cytosol)
   Genes: WP_006718331.1

24. Sirohydrochlorin ferrochelatase, EC 4.99.1.4
   Fe2+ + Sirohydrochlorin -> 3 H+ + Siroheme  (cytosol)
   Genes: WP_006718331.1

25. O-Phospho-4-hydroxy-L-threonine:2-oxoglutarate aminotransferase, EC 2.6.1.52
   L-Glutamate + 2-Oxo-3-hydroxy-4-phosphobutanoate <-> 2-Oxoglutarate + O-Phospho-4-hydroxy-L-threonine  (cytosol)
   Genes: WP_006716977.1

26. 4-Hydroxy-L-threonine synthase, EC 4.2.3.1
   H2O + O-Phospho-4-hydroxy-L-threonine -> 4-Hydroxy-L-threonine + Phosphate  (cytosol)
   Genes: WP_006715628.1

27. 4-Hydroxy-L-threonine kinase, EC 2.7.1
   4-Hydroxy-L-threonine + ATP -> ADP + H+ + O-Phospho-4-hydroxy-L-threonine  (cytosol)

28. S-adenosylmethione:2-demthylmenaquinole methyltransferase (menaquinone 8), EC 2.1.1.163
   2-Demethylmenaquinol 8 + S-Adenosyl-L-methionine -> S-Adenosyl-L-homocysteine + H+ + Menaquinol 8  (cytosol)
   Genes: WP_006715242.1

29. Aspartate 1-decarboxylase, EC 4.1.1.15
   L-Aspartate + H+ -> Beta-Alanine + CO2  (cytosol)
   Genes: WP_006717552.1

30. Pantothenate synthase, EC 6.3.2.1
   Beta-Alanine + ATP + (R)-Pantoate -> AMP + H+ + (R)-Pantothenate + Diphosphate  (cytosol)
   Genes: WP_006717555.1

31. Pantothenate kinase, EC 2.7.1.33
   ATP + (R)-Pantothenate -> D-4'-Phosphopantothenate + ADP + H+  (cytosol)
   Genes: WP_006717546.1

32. Phosphopantothenate-cysteine ligase, EC 6.3.2.5
   D-4'-Phosphopantothenate + CTP + L-Cysteine -> N-((R)-4-Phosphopantothenoyl)-L-cysteine + CMP + H+ + Diphosphate  (cytosol)
   Genes: WP_006716579.1

33. Phosphopantothenoylcysteine decarboxylase, EC 4.1.1.36
   N-((R)-4-Phosphopantothenoyl)-L-cysteine + H+ -> CO2 + Pantetheine 4'-phosphate  (cytosol)
   Genes: WP_006716579.1

34. Pantetheine-phosphate adenylyltransferase, EC 2.7.7.3
   ATP + H+ + Pantetheine 4'-phosphate -> Dephospho-CoA + Diphosphate  (cytosol)
   Genes: WP_006717955.1

35. Dephospho-CoA kinase, EC 2.7.1.24
   ATP + Dephospho-CoA -> ADP + CoA + H+  (cytosol)
   Genes: WP_006717916.1

36. L-aspartate oxidase
   L-Aspartate + Ubiquinone-8 -> H+ + Iminoaspartate + Ubiquinol-8  (cytosol)
   Genes: WP_006717392.1

37. Quinolinate synthase, EC 2.5.1.72
   Dihydroxyacetone phosphate + Iminoaspartate -> 2 H2O + Phosphate + Quinolinate  (cytosol)
   Genes: WP_006717395.1

38. Nicotinate-nucleotide diphosphorylase (carboxylating), EC 2.4.2.19
   2 H+ + 5-Phospho-alpha-D-ribose 1-diphosphate + Quinolinate -> CO2 + Nicotinate D-ribonucleotide + Diphosphate  (cytosol)
   Genes: WP_006717393.1

39. L-aspartate oxidase, EC 1.5.99
   L-Aspartate + Fumarate -> H+ + Iminoaspartate + Succinate  (cytosol)
   Genes: WP_006717392.1

40. L-aspartate oxidase, EC 1.4.3.16
   L-Aspartate + O2 -> H+ + Hydrogen peroxide + Iminoaspartate  (cytosol)
   Genes: WP_006717392.1

41. Biotin synthase, EC 2.8.1.6
   Dethiobiotin + 2 Sulfur <-> Biotin + Hydrogen sulfide  (cytosol)
   Genes: WP_006716450.1

42. Cyclic pyranopterin monophosphate synthase, EC 4.1.99.18
   GTP + H2O -> Cyclic pyranopterin monophosphate + Diphosphate  (cytosol)
   Genes: (WP_006715124.1 and WP_006715125.1) or (WP_006715124.1 and WP_006718742.1) or (WP_006718736.1 and WP_025248587.1)

43. Molybdopterin synthase
   Cyclic pyranopterin monophosphate + Cu2+ + 2 MoaD Protein with thiocarboxylate -> 5 H+ + 2 MoaD Protein with carboxylate + Molybdopterin  (cytosol)
   Genes: (WP_006715123.1 and WP_006716279.1) or (WP_006716279.1 and WP_006718738.1)

44. Molybdopterin synthase sulfurylase
   ATP + H+ + MoaD Protein with carboxylate -> MoaD Protein with bound AMP + Diphosphate  (cytosol)
   Genes: WP_006715143.1 or WP_006716274.1

45. MoaD sulfuration (nadh, assumed)
   IscS with bound sulfur + MoaD Protein with bound AMP + NADH -> AMP + IscS sulfur acceptor protein + MoaD Protein with thiocarboxylate + NAD+  (cytosol)
   Genes: WP_006716007.1 and WP_006716279.1

46. ISC Cysteine desulfuration
   L-Cysteine + IscS sulfur acceptor protein -> L-Alanine + IscS with bound sulfur  (cytosol)
   Genes: WP_006716007.1

47. ISC [2Fe-2S] regeneration
   [2Fe-1S] desulfurated iron-sulfur cluster + IscS with bound sulfur + IscU scaffold protein -> 4 H+ + IscS sulfur acceptor protein + IscU with bound [2Fe-2S] cluster  (cytosol)
   Genes: WP_006716007.1 and WP_025248765.1

48. ISC [2Fe-2S] Transfer
   4 H+ + IscU with bound [2Fe-2S] cluster -> [2Fe-2S] iron-sulfur cluster + IscU scaffold protein  (cytosol)
   Genes: WP_006716007.1 and WP_025248765.1

49. Biotin synthase
   [2Fe-2S] iron-sulfur cluster + S-Adenosyl-L-methionine + Dethiobiotin -> [2Fe-1S] desulfurated iron-sulfur cluster + Biotin + 5'-Deoxyadenosine + H+ + L-Methionine  (cytosol)

50. 5'-deoxyadenosine nuclosidase
   5'-Deoxyadenosine + H2O -> 5'-deoxyribose + Adenine  (cytosol)

51. Molybdopterin adenylyltransferase, EC 2.7.7.75
   ATP + H+ + Molybdopterin -> Adenylated molybdopterin + Diphosphate  (cytosol)
   Genes: WP_006715122.1

52. Bis-molybdenum cofactor synthase
   Molybdenum cofactor + Adenylated molybdopterin -> AMP + Bis-molybdenum cofactor + Cu2+  (cytosol)
   Genes: WP_006716677.1 or WP_006718727.1

53. Bis-molybdopterin guanine dinucleotide synthase (single GDP)
   Bis-molybdenum cofactor + GTP + H+ -> Bis-molybdopterin mono-guanine dinucleotide + Diphosphate  (cytosol)
   Genes: WP_006718734.1 or WP_025248650.1

54. Bis-molybdopterin guanine dinucleotide synthase
   Bis-molybdopterin mono-guanine dinucleotide + GTP + H+ -> Bis-molybdopterin guanine dinucleotide + Diphosphate  (cytosol)
   Genes: WP_006718734.1 or WP_025248650.1

55. Molybdenum cofactor synthase
   2 H+ + Molybdate + Adenylated molybdopterin -> AMP + Cu2+ + H2O + Molybdenum cofactor  (cytosol)
   Genes: WP_006716677.1 or WP_006718727.1

56. 3,4-Dihydroxy-2-butanone-4-phosphate synthase, EC 4.1.99.12
   D-Ribulose 5-phosphate -> 3,4-dihydroxy-2-butanone 4-phosphate + Formate + H+  (cytosol)
   Genes: WP_006715424.1

57. Riboflavin synthase, EC 2.5.1.78
   4-(1-D-Ribitylamino)-5-aminouracil + 3,4-dihydroxy-2-butanone 4-phosphate -> 6,7-Dimethyl-8-(1-D-ribityl)lumazine + 2 H2O + Phosphate  (cytosol)
   Genes: WP_006715425.1

58. Riboflavin synthase, EC 2.5.1.9
   2 6,7-Dimethyl-8-(1-D-ribityl)lumazine -> 4-(1-D-Ribitylamino)-5-aminouracil + Riboflavin  (cytosol)

59. Riboflavin kinase, EC 2.7.1.26
   ATP + Riboflavin -> ADP + FMN + H+  (cytosol)
   Genes: WP_006718890.1

60. FMN adenylyltransferase, EC 2.7.7.2
   ATP + FMN + H+ -> FAD + Diphosphate  (cytosol)
   Genes: WP_006718890.1

61. FMN reductase, EC 1.5.1.42
   FMN + H+ + NADH -> Reduced FMN + NAD+  (cytosol)
   Genes: WP_006715495.1

62. 1-hydroxy-2-methyl-2-(E)-butenyl 4-diphosphate reductase (dmpp), EC 1.17.1.2
   H+ + 1-hydroxy-2-methyl-2-(E)-butenyl 4-diphosphate + NADH -> Dimethylallyl diphosphate + H2O + NAD+  (cytosol)
   Genes: WP_006716192.1

63. Dimethylallyltranstransferase, EC 2.5.1.1
   Dimethylallyl diphosphate + Isopentenyl diphosphate -> Geranyl diphosphate + Diphosphate  (cytosol)
   Genes: WP_006716095.1 or WP_041484040.1

64. Geranyltranstransferase, EC 2.5.1.10
   Geranyl diphosphate + Isopentenyl diphosphate -> Farnesyl diphosphate + Diphosphate  (cytosol)
   Genes: WP_006716095.1 or WP_041484040.1

65. Octaprenyl pyrophosphate synthase, EC 2.5.1.90
   Farnesyl diphosphate + 5 Isopentenyl diphosphate -> All-trans-Octaprenyl diphosphate + 5 Diphosphate  (cytosol)

66. 1,4-dihydroxy-2-naphthoate octaprenyltransferase
   1,4-Dihydroxy-2-naphthoate + All-trans-Octaprenyl diphosphate -> 2-Demethylmenaquinone 8 + CO2 + H+ + Diphosphate  (cytosol)

67. S-adenosylmethione:2-demethylmenaquinone methyltransferase
   2-Demethylmenaquinone 8 + S-Adenosyl-L-methionine -> S-Adenosyl-L-homocysteine + H+ + Menaquinone 8  (cytosol)
   Genes: WP_006715242.1

68. L-aspartate oxidase
   L-Aspartate + Menaquinone 8 -> H+ + Iminoaspartate + Menaquinol 8  (cytosol)
   Genes: WP_006717392.1

69. Undecaprenyl diphosphate synthase, EC 2.5.1, 2.5.1.31, 2.5.1.
   Farnesyl diphosphate + 8 Isopentenyl diphosphate -> 8 Diphosphate + Undecaprenyl diphosphate  (cytosol)
   Genes: WP_006718247.1

70. Erythrose 4-phosphate dehydrogenase, EC 1.2.1.72
   D-Erythrose 4-phosphate + H2O + NAD+ <-> 4-Phospho-D-erythronate + 2 H+ + NADH  (cytosol)
   Genes: WP_006715374.1

71. Erythronate 4-phosphate (4per) dehydrogenase, EC 1.1.1.290
   4-Phospho-D-erythronate + NAD+ <-> H+ + NADH + 2-Oxo-3-hydroxy-4-phosphobutanoate  (cytosol)

72. GTP cyclohydrolase I, EC 3.5.4.16
   GTP + H2O -> 2-Amino-4-hydroxy-6-(erythro-1,2,3-trihydroxypropyl)dihydropteridine triphosphate + Formate + H+  (cytosol)
   Genes: WP_006715555.1 or WP_006718986.1

73. Dihydroneopterin triphosphate pyrophosphatase, EC 3.6.1.67
   2-Amino-4-hydroxy-6-(erythro-1,2,3-trihydroxypropyl)dihydropteridine triphosphate + H2O -> Dihydroneopterin monophosphate + H+ + Diphosphate  (cytosol)
   Genes: WP_006715492.1 or WP_006717045.1

74. Dihydroneopterin monophosphate dephosphorylase, EC 3.6.1.-
   Dihydroneopterin monophosphate + H2O -> Dihydroneopterin + Phosphate  (cytosol)
   Genes: WP_006715492.1

75. Dihydroneopterin aldolase reversible, EC 4.1.2.25
   Dihydroneopterin <-> 6-hydroxymethyl dihydropterin + Glycolaldehyde  (cytosol)
   Genes: WP_006716785.1 or WP_006717560.1

76. 6-hydroxymethyl-dihydropterin pyrophosphokinase, EC 2.7.6.3
   6-hydroxymethyl dihydropterin + ATP -> 6-hydroxymethyl-dihydropterin pyrophosphate + AMP + H+  (cytosol)

77. GTP cyclohydrolase II (25drapp), EC 3.5.4.25
   GTP + 3 H2O -> 2,5-Diamino-6-(ribosylamino)-4-(3H)-pyrimidinone 5'-phosphate + Formate + 2 H+ + Diphosphate  (cytosol)
   Genes: WP_006715424.1

78. Diaminohydroxyphosphoribosylaminopryrimidine deaminase (25drapp), EC 3.5.4.26
   2,5-Diamino-6-(ribosylamino)-4-(3H)-pyrimidinone 5'-phosphate + H+ + H2O -> 5-Amino-6-(5'-phosphoribosylamino)uracil + Ammonium  (cytosol)
   Genes: WP_006715422.1

79. 5-amino-6-(5-phosphoribosylamino)uracil reductase, EC 1.1.1.193
   5-Amino-6-(5'-phosphoribosylamino)uracil + H+ + NADPH -> 5-Amino-6-(5'-phosphoribitylamino)uracil + NADP+  (cytosol)
   Genes: WP_006715422.1

80. Pyrimidine phosphatase, EC 3.1.3.-
   5-Amino-6-(5'-phosphoribitylamino)uracil + H2O -> 4-(1-D-Ribitylamino)-5-aminouracil + Phosphate  (cytosol)

81. GTP diphosphokinase, EC 2.7.6.5
   ATP + GTP -> AMP + Guanosine 3'-diphosphate 5'-triphosphate + H+  (cytosol)
   Genes: WP_006715995.1

82. Guanosine 3'-diphosphate 5'-triphosphate 3'-diphosphatase, EC 3.1.7.2
   Guanosine 3'-diphosphate 5'-triphosphate + H2O -> GTP + Diphosphate  (cytosol)

83. Hydroxyethylthiazole kinase, EC 2.7.1.50
   4-Methyl-5-(2-hydroxyethyl)-thiazole + ATP -> 4-Methyl-5-(2-phosphoethyl)-thiazole + ADP + H+  (cytosol)
   Genes: WP_006719045.1

84. Hydroxymethylpyrimidine kinase (ATP), EC 2.7.1.49
   4-Amino-5-hydroxymethyl-2-methylpyrimidine + ATP -> 4-Amino-2-methyl-5-phosphomethylpyrimidine + ADP + H+  (cytosol)
   Genes: WP_006719044.1

85. Phosphomethylpyrimidine kinase, EC 2.7.4.7
   4-Amino-2-methyl-5-phosphomethylpyrimidine + ATP -> 2-Methyl-4-amino-5-hydroxymethylpyrimidine diphosphate + ADP  (cytosol)
   Genes: WP_006719044.1

86. Isochorismate synthase, EC 5.4.4.2
   Chorismate <-> Isochorismate  (cytosol)
   Genes: WP_006715834.1

87. 1-hydroxy-2-methyl-2-(E)-butenyl 4-diphosphate reductase (ipdp), EC 1.17.1.2
   H+ + 1-hydroxy-2-methyl-2-(E)-butenyl 4-diphosphate + NADH -> H2O + Isopentenyl diphosphate + NAD+  (cytosol)
   Genes: WP_006716192.1

88. 3-methyl-2-oxobutanoate hydroxymethyltransferase, EC 2.1.2.11
   3-Methyl-2-oxobutanoate + H2O + 5,10-Methylenetetrahydrofolate -> 2-Dehydropantoate + 5,6,7,8-Tetrahydrofolate  (cytosol)
   Genes: WP_006715565.1 or WP_006715866.1

89. 2-dehydropantoate 2-reductase, EC 1.1.1.169
   2-Dehydropantoate + H+ + NADPH -> NADP+ + (R)-Pantoate  (cytosol)
   Genes: WP_006715528.1 or WP_006717816.1 or WP_025248652.1

90. NAD diphosphatase, EC 3.6.1.9
   H2O + NAD+ -> AMP + 2 H+ + NMN  (cytosol)
   Genes: WP_006715048.1 or WP_006716292.1

91. NAD kinase, EC 2.7.1.23
   ATP + NAD+ -> ADP + H+ + NADP+  (cytosol)
   Genes: WP_006716100.1

92. NAD synthase (nh3), EC 6.3.1.5
   ATP + Deamino-NAD+ + Ammonium -> AMP + H+ + NAD+ + Diphosphate  (cytosol)
   Genes: WP_006716411.1

93. Nicotinamidase, EC 3.5.1.19
   H2O + Nicotinamide -> Nicotinate + Ammonium  (cytosol)

94. O-succinylbenzoate-CoA synthase, EC 4.2.1.113
   2-Succinyl-6-hydroxy-2,4-cyclohexadiene-1-carboxylate -> H2O + O-Succinylbenzoate  (cytosol)
   Genes: WP_006715839.1

95. O-succinylbenzoate-CoA ligase, EC 6.2.1.26
   ATP + CoA + O-Succinylbenzoate -> AMP + Diphosphate + O-Succinylbenzoyl-CoA  (cytosol)
   Genes: WP_006715838.1

96. Naphthoate synthase, EC 4.1.3.36
   O-Succinylbenzoyl-CoA -> CoA + 1,4-Dihydroxy-2-naphthoate  (cytosol)
   Genes: WP_006715837.1

97. Iron-sulfur cluster damage (peroxide, spontaneous)
   2 [4Fe-4S] iron-sulfur cluster + 2 H+ + Hydrogen peroxide -> 2 [3Fe-4S] damaged iron-sulfur cluster + 2 Fe3+ + 2 H2O  (cytosol)
   Genes: none (spontaneous)

98. Iron-sulfur cluster repair
   [3Fe-4S] damaged iron-sulfur cluster + Fe2+ -> [4Fe-4S] iron-sulfur cluster  (cytosol)
   Genes: WP_006715023.1

99. Pyridoxine 5-phosphate phosphatase, EC 3.1.3.74
   H2O + Pyridoxine 5'-phosphate -> Phosphate + Pyridoxine  (cytosol)
   Genes: WP_041484314.1

100. Pyridoxine kinase, EC 2.7.1.35
   ATP + Pyridoxine -> ADP + H+ + Pyridoxine 5'-phosphate  (cytosol)

Genes: WP_006715628.1, WP_006716019.1, WP_006715791.1, WP_006715792.1, WP_006715242.1, WP_006715422.1, WP_006717552.1, WP_006717392.1, WP_006716677.1, WP_006718727.1, WP_006718734.1, WP_025248650.1, WP_006716450.1, WP_006717617.1, WP_006715124.1, WP_006715125.1, WP_006718742.1, WP_006718736.1, WP_025248587.1, WP_006715424.1, WP_006719075.1, WP_025248811.1, WP_006716785.1, WP_006717560.1, WP_006717561.1, WP_006716095.1, WP_041484040.1, WP_006716192.1, WP_006715492.1, WP_006717045.1, WP_006717916.1, WP_006715528.1, WP_006717816.1, WP_025248652.1, WP_025248774.1, WP_006716098.1, WP_006715374.1, WP_006715023.1, WP_006718890.1, WP_006715495.1, WP_006718315.1, WP_006718329.1, WP_006716314.1, WP_006715555.1, WP_006718986.1, WP_006715995.1, WP_006719045.1, WP_006718327.1, WP_006719044.1, WP_006716007.1, WP_025248765.1, WP_006715834.1, WP_025248597.1, WP_006716312.1, WP_006716279.1, WP_006715565.1, WP_006715866.1, WP_006715122.1, WP_006715123.1, WP_006718738.1, WP_006715143.1, WP_006716274.1, WP_006715048.1, WP_006716292.1, WP_006716100.1, WP_006716411.1, WP_006717393.1, WP_006715837.1, WP_006716977.1, WP_006717555.1, WP_041484314.1, WP_006717546.1, WP_006718322.1, WP_006716579.1, WP_006717955.1, WP_006717395.1, WP_006715425.1, WP_006718331.1, WP_006715838.1, WP_006715839.1, WP_006716451.1, WP_006715589.1, WP_006719046.1, WP_006718247.1, WP_006718325.1

Subsystem: Cofactor and Prosthetic Group Biosynthesis